# Styrene degradation - Acidiphilium multivorum
KEGG pathway amv00643
Organism: Acidiphilium multivorum (Prokaryotes > Bacteria > Alphaproteobacteria > Acidiphilium)
Derived from the reference map by orthology, which does not show that the pathway is active here.
Only part of this genome's gene assignments is listed here.
Class: Metabolism > Xenobiotics biodegradation and metabolism

## Reactions
- 4-Fumarylacetoacetate => Fumarate + Acetoacetate. Acetoacetate + Fumarate <=> 4-Fumarylacetoacetate + H2O (R01364, EC 3.7.1.2). Catalysed by fumarylacetoacetase: ACMV_08100.
- Acrylamide => Acrylic acid. Acrylic acid + Ammonia <=> Acrylamide + H2O (R05551, EC 3.5.1.4). Catalysed by amidase: ACMV_27300.
- 2-Phenylacetamide => Phenylacetic acid. 2-Phenylacetamide + H2O <=> Phenylacetic acid + Ammonia (R02540, EC 3.5.1.4). Catalysed by amidase: ACMV_27300.
